Organism: Magnolia biondii
Source: MapMan bin assignment (PLAZA 5.0)

Genes assigned to this bin (2):
- MBI04_g22950_MAGBIO
- MBI18_g28207_MAGBIO

MapMan bin: Multi-process regulation > Programmed Cell Death (PCD) system > PCD regulatory protein (LSD/LOL)
Identifier: 27.2.1
Parent bin: Multi-process regulation > Programmed Cell Death (PCD) system
